Protein modification > N-linked glycosylation > DPMS dolichol-phosphate-mannose synthase complex
Galdieria sulphuraria, MapMan bin assignment (Mercator4 X4, Ensembl Plants 39)

Identifier: 18.1.2
Parent bin: Protein modification > N-linked glycosylation
Child terms with annotated genes: Protein modification > N-linked glycosylation > DPMS dolichol-phosphate-mannose synthase complex > DPMS1 catalytic component (1)

Protein modification > N-linked glycosylation > DPMS dolichol-phosphate-mannose synthase complex > DPMS1 catalytic component (1):
- Gasu_20330 (dolichol-phosphate mannosyltransferase)
